Organism: Deinococcus marmoris. Proteins placed by automatic annotation (unreviewed entries).

Member: 3-hydroxyacyl-CoA dehydrogenase (EC 1.1.1.35). Genes: BOO71_0009049 (A0A1U7NWQ1), BOO71_0001114 (A0A1U7P474)
  a (3S)-3-hydroxyacyl-CoA + NAD(+) = a 3-oxoacyl-CoA + NADH + H(+) [RHEA:22432]

Pathway: fatty acid beta-oxidation (lipid metabolism) in Deinococcus marmoris.
